Organism: Trochodendron aralioides
Source: MapMan bin assignment (PLAZA 5.0)

Genes assigned to this bin (5):
TAR376G0890, TAR381G1191, TAR628G0219, TAR628G1290, TAR628G1472

MapMan bin: Cytoskeleton organisation > cytoskeleton-plasma membrane-cell wall interface > integrin-like protein (AT14a)
Identifier: 20.6.1
Parent bin: Cytoskeleton organisation > cytoskeleton-plasma membrane-cell wall interface
